Adenosylcobalamin biosynthesis in Mariniphaga sediminis

Class: Cofactor biosynthesis. Proteins placed by automatic annotation (unreviewed entries).

Sub-pathway: adenosylcobalamin from cob(II)yrinate a,c-diamide
Step 2 of 7: corrinoid adenosyltransferase (EC 2.5.1.17). Genes: D1164_10350 (A0A399D500)
  2 cob(II)yrinate a,c diamide + reduced [electron-transfer flavoprotein] + 2 ATP = 2 adenosylcob(III)yrinate a,c-diamide + 2 triphosphate + oxidized [electron-transfer flavoprotein] + 3 H(+) [RHEA:11528]
  2 cob(II)alamin + reduced [electron-transfer flavoprotein] + 2 ATP = 2 adenosylcob(III)alamin + 2 triphosphate + oxidized [electron-transfer flavoprotein] + 3 H(+) [RHEA:28671]
